CRISPR-Cas system in Halarcobacter anaerophilus DSM 24636

Genome GCF_006459125.1 (Campylobacterota); 2 of 46 orthologous groups present.

- Cas1, CRISPR-Cas system-associated integrase Cas1 (COG1518): AANAER_RS05310 (WP_129081809.1, 321 aa)
- Cas9, CRISPR-Cas system type-II protein Cas9 (COG3513): AANAER_RS05305 (WP_129081808.1, 1072 aa)
Not found in this genome: Cas3 (COG1203), Csm5 (COG1332), Cmr4 (COG1336), Csm3 (COG1337), Cas2 (COG1343), Cas10 (COG1353), Cmr1 (COG1367), Csm2 (COG1421), Cas4 (COG1468), Csx1 (COG1517), Csm4 (COG1567), Cas6 (COG1583), Cmr6 (COG1604), Cas5 (COG1688), Cmr3 (COG1769), Cas7 (COG1857), Cas3 (COG2254), Cmr5 (COG3337), Csa3 (COG3415), Cas7 (COG3649), Csm6 (COG4006), Cas4 (COG4343), Cas6a (COG5551), Cas10d (COG5930), Cas12a (COG5931), Cas3f (COG5932), Cas5f (COG5933), Cas6e (COG5934), Cas6f (COG5935), Cas7f (COG5936), Cas8a4 (COG5937), Cas8b1 (COG5938), Cas8b2 (COG5939), Cas8b3 (COG5940), Cas8c (COG5941), Cas8e (COG5942), Cas8f (COG5943), Cas8g1 (COG5944), Csb1gr7 (COG5945), Csb5gr5 (COG5946), Csc1gr5 (COG5947), Csc2gr7 (COG5948), Cse2gr11 (COG5949), Csx10gr5 (COG5950)
